EMBL GEMs Sulfitobacter noctilucicola NB 77: Glycerolipid metabolism
Organism: Sulfitobacter noctilucicola NB 77
3 reactions and 3 genes.
The model file names no subsystems; reactions are grouped by the subsystem or pathway that their identifiers have in BiGG, VMH, KEGG or MetaCyc, so a group may be only a fragment of its pathway.

1. Alcohol dehydrogenase  glycerol  NADP (ALCD19y), EC 1.1.1.72
   D-Glyceraldehyde + H+ + Nicotinamide adenine dinucleotide phosphate - reduced -> Glycerol + Nicotinamide adenine dinucleotide phosphate  (cytosol)
   Genes: WP_025054156.1

2. Dihydroxyacetone kinase (DHAK), EC 2.7.1.29
   ATP + Dihydroxyacetone -> ADP + Dihydroxyacetone phosphate + H+  (cytosol)
   Genes: WP_025055916.1

3. D-Glyceraldehyde dehydrogenase (GLYALDDr), EC 1.2.1.3
   D-Glyceraldehyde + H2O + Nicotinamide adenine dinucleotide -> (R)-Glycerate + 2 H+ + Nicotinamide adenine dinucleotide - reduced  (cytosol)
   Genes: WP_025055613.1

Genes: WP_025054156.1, WP_025055916.1, WP_025055613.1